Xylose degradation

Organism: Vicia faba var. faba
Source: Plant Reactome R-VFA-1119451

Inferred computationally, by protein orthology, from the curated rice pathway; names of forms and residue numbers follow that pathway's proteins.

Part of: Carbohydrate metabolism

Steps in order:

1. Xylose isomerase
Reaction: D-xylose => D-xylulose
Takes place in: cytosol
Catalysed by: Vfaba.Hedin2.R1.4g220120, xylose isomerase activity (EC 5.3.1.5)
Where:
  D-xylose = aldehydo-D-xylose
Next: step 2

2. Xylulokinase
Reaction: ATP + D-xylulose => ADP + D-xylulose 5-phosphate + H+
Takes place in: cytosol
Catalysed by: Vfaba.Hedin2.R1.2g198120, D-xylulokinase activity (EC 2.7.1.17)

Genes (2): Vfaba.Hedin2.R1.2g198120, Vfaba.Hedin2.R1.4g220120